Organism: Oryza brachyantha
Source: MapMan bin assignment (PLAZA 5.0)

Genes assigned to this bin (1):
- LOC102720672 (OVARIAN TUMOR DOMAIN-containing deubiquitinating enzyme 2)

MapMan bin: Protein homeostasis > ubiquitin-proteasome system > ubiquitin-fold protein deconjugation > ubiquitin deconjugation > OTU deubiquitinase activities > deubiquitinase (OTU2)
Identifier: 19.2.3.1.2.2
Parent bin: Protein homeostasis > ubiquitin-proteasome system > ubiquitin-fold protein deconjugation > ubiquitin deconjugation > OTU deubiquitinase activities
